Protein modification > lipidation > glycophosphatidylinositol (GPI) anchor addition > GPI pre-assembly > mannosyltransferase-I complex
Petunia axillaris, MapMan bin assignment (PLAZA 5.0)

Identifier: 18.3.4.1.3
Parent bin: Protein modification > lipidation > glycophosphatidylinositol (GPI) anchor addition > GPI pre-assembly
Child terms with annotated genes: Protein modification > lipidation > glycophosphatidylinositol (GPI) anchor addition > GPI pre-assembly > mannosyltransferase-I complex > alpha-1,4-mannosyltransferase component PIG-M (1); Protein modification > lipidation > glycophosphatidylinositol (GPI) anchor addition > GPI pre-assembly > mannosyltransferase-I complex > stabilizing component PIG-X (1)

Protein modification > lipidation > glycophosphatidylinositol (GPI) anchor addition > GPI pre-assembly > mannosyltransferase-I complex > alpha-1,4-mannosyltransferase component PIG-M (1):
Peaxi162Scf00300g00120

Protein modification > lipidation > glycophosphatidylinositol (GPI) anchor addition > GPI pre-assembly > mannosyltransferase-I complex > stabilizing component PIG-X (1):
Peaxi162Scf00170g00918
